Exopolysaccharide biosynthesis - Brachybacterium kimchii
KEGG pathway bki00543
Organism: Brachybacterium kimchii (Prokaryotes > Bacteria > Actinomycetota > Brachybacterium)
Projected from a reference pathway through KEGG orthologs, so not all of it need apply to this organism.
Class: Metabolism > Glycan biosynthesis and metabolism

Extracellular polysaccharides or exopolysaccharides (EPS) are diverse macromolecules synthesized by microorganisms and secreted into the surrounding environment. Major parts of biofilms for bacterial communities are formed by exopolysaccharides, such as colonic acid, alginate, Psl polysaccharide, poly-N-acetyl-glucosamine and vibrio polysaccharide. Other examples of EPSs include amylovoran and stewartan in plant-pathogenic bacteria, as well as industrially used xanthan.

## Genes
- M4486_02415: undecaprenyl/decaprenyl-phosphate alpha-N-acetylglucosaminyl 1-phosphate transferase [K02851; EC 2.7.8.33, 2.7.8.35]
- cysE (M4486_07520): serine O-acetyltransferase [K00640; EC 2.3.1.30]
